L-threonine biosynthesis in Stutzerimonas degradans

Class: Amino-acid biosynthesis. Proteins placed by automatic annotation (unreviewed entries).

Sub-pathway: L-threonine from L-aspartate
Step 1 of 5: aspartate kinase (EC 2.7.2.4). Genes: CXK95_12300 (A0A4P9DZ83)
  L-aspartate + ATP = 4-phospho-L-aspartate + ADP [RHEA:23776]
Step 2 of 5: aspartate-semialdehyde dehydrogenase (EC 1.2.1.11). Genes: asd (CXK95_10465, A0A8E2QF43)
  L-aspartate 4-semialdehyde + phosphate + NADP(+) = 4-phospho-L-aspartate + NADPH + H(+) [RHEA:24284]
Step 3 of 5: homoserine dehydrogenase (EC 1.1.1.3). Genes: CXK95_02310 (A0A8E2QG71)
  L-homoserine + NAD(+) = L-aspartate 4-semialdehyde + NADH + H(+) [RHEA:15757]
Step 4 of 5: homoserine kinase (EC 2.7.1.39). Genes: thrB (CXK95_07980, A0A8E2QGK0)
  L-homoserine + ATP = O-phospho-L-homoserine + ADP + H(+) [RHEA:13985]
Step 5 of 5: threonine synthase (EC 4.2.3.1). Genes: CXK95_02305 (A0A8E2QG87)
  O-phospho-L-homoserine + H2O = L-threonine + phosphate [RHEA:10840]
